Organism: Streptomyces mangrovi. Proteins placed by automatic annotation (unreviewed entries).

Sub-pathway: formate from pyruvate
Step 1 of 1: formate C-acetyltransferase (EC 2.3.1.54). Genes: SAMN05192584_110154 (A0A1I4DLI1)
  formate + acetyl-CoA = pyruvate + CoA [RHEA:11844]

Pathway: pyruvate fermentation (fermentation) in Streptomyces mangrovi.
